Pathway: Cysteine and methionine metabolism - Macaca mulatta (rhesus monkey)
KEGG pathway mcc00270
Organism: Macaca mulatta (rhesus monkey) (Eukaryotes > Animals > Mammals > Primates)
Genes are placed on KEGG's reference pathway by orthology. The organism may not use every step.
Class: Metabolism > Amino acid metabolism

Cysteine and methionine are sulfur-containing amino acids. Cysteine is synthesized from serine through different pathways in different organism groups. In bacteria and plants, cysteine is converted from serine (via acetylserine) by transfer of hydrogen sulfide. In animals, methionine-derived homocysteine is used as sulfur source and its condensation product with serine (cystathionine) is converted to cysteine. Cysteine is metabolized to pyruvate in multiple routes. Methionine is an essential amino acid, which animals cannot synthesize. In bacteria and plants, methionine is synthesized from aspartate. S-Adenosylmethionine (SAM), synthesized from methionine and ATP, is a methyl group donor in many important transfer reactions including DNA methylation for regulation of gene expression. SAM may also be used to regenerate methionine in the methionine salvage pathway.

[Methionine salvage pathway (module M00034, complete in this genome)]
(1) L-Methionine => S-Adenosyl-L-methionine. Orthophosphate + Diphosphate + S-Adenosyl-L-methionine <=> ATP + L-Methionine + H2O (R00177, EC 2.5.1.6). Catalysed by S-adenosylmethionine synthetase: MAT2A (695362), MAT2B (698119), MAT1A (700519).
(2) S-Adenosyl-L-methionine => S-Adenosylmethioninamine. S-Adenosyl-L-methionine + H+ <=> S-Adenosylmethioninamine + CO2 (R00178, EC 4.1.1.50). Catalysed by S-adenosylmethionine decarboxylase: AMD1 (698042).
(3) S-Adenosylmethioninamine => 5'-Methylthioadenosine. S-Adenosylmethioninamine + Putrescine <=> 5'-Methylthioadenosine + Spermidine (R01920, EC 2.5.1.16). Catalysed by spermidine synthase: SRM (714028).
(4) 5'-Methylthioadenosine => 5-Methylthio-D-ribose. Reaction R01401. No gene is listed for this step.
(5) 5-Methylthio-D-ribose => S-Methyl-5-thio-D-ribose 1-phosphate. Reaction R04143. No gene is listed for this step.
Alternative to steps 4-5: 5'-Methylthioadenosine => S-Methyl-5-thio-D-ribose 1-phosphate. 5'-Methylthioadenosine + Orthophosphate <=> Adenine + S-Methyl-5-thio-D-ribose 1-phosphate (R01402, EC 2.4.2.28). Catalysed by 5'-methylthioadenosine phosphorylase: MTAP (709020); purine-nucleoside/S-methyl-5'-thioadenosine phosphorylase / adenosine deaminase: LACC1 (700834).
(6) S-Methyl-5-thio-D-ribose 1-phosphate <=> S-Methyl-5-thio-D-ribulose 1-phosphate (R04420, EC 5.3.1.23). Catalysed by methylthioribose-1-phosphate isomerase: MRI1 (718413).
(7) S-Methyl-5-thio-D-ribulose 1-phosphate => 2,3-Diketo-5-methylthiopentyl-1-phosphate. S-Methyl-5-thio-D-ribulose 1-phosphate <=> 2,3-Diketo-5-methylthiopentyl-1-phosphate + H2O (R07392, EC 4.2.1.109). Catalysed by methylthioribulose-1-phosphate dehydratase: APIP (717291).
(8) 2,3-Diketo-5-methylthiopentyl-1-phosphate => 2-Hydroxy-3-keto-5-methylthiopentenyl-1-phosphate. Reaction R07393. No gene is listed for this step.
(9) 2-Hydroxy-3-keto-5-methylthiopentenyl-1-phosphate => 1,2-Dihydroxy-5-(methylthio)pent-1-en-3-one. Reaction R07394. No gene is listed for this step.
Alternative to steps 8-9: 2,3-Diketo-5-methylthiopentyl-1-phosphate => 1,2-Dihydroxy-5-(methylthio)pent-1-en-3-one. 2,3-Diketo-5-methylthiopentyl-1-phosphate + H2O <=> 1,2-Dihydroxy-5-(methylthio)pent-1-en-3-one + Orthophosphate (R07395, EC 3.1.3.77). Catalysed by enolase-phosphatase E1: ENOPH1 (106998330), 699388.
(10) 1,2-Dihydroxy-5-(methylthio)pent-1-en-3-one => 4-Methylthio-2-oxobutanoic acid. 1,2-Dihydroxy-5-(methylthio)pent-1-en-3-one + Oxygen <=> 4-Methylthio-2-oxobutanoic acid + Formate (R07364, EC 1.13.11.54). Catalysed by 1,2-dihydroxy-3-keto-5-methylthiopentene dioxygenase: ADI1 (722050).
(11) 4-Methylthio-2-oxobutanoic acid => L-Methionine. 4-Methylthio-2-oxobutanoic acid + L-Glutamate <=> L-Methionine + 2-Oxoglutarate (R07396, EC 2.6.1.5). Catalysed by tyrosine aminotransferase: TAT (708005).

[Methionine degradation (module M00035, complete in this genome)]
(1) L-Methionine => S-Adenosyl-L-methionine. Reaction R00177 (MAT2A, MAT2B, MAT1A), as in step 1 of module M00034.
(2) S-Adenosyl-L-methionine => S-Adenosyl-L-homocysteine. S-Adenosyl-L-methionine + DNA cytosine <=> S-Adenosyl-L-homocysteine + 5-Methylcytosine in DNA (R04858, EC 2.1.1.37). Catalysed by DNA (cytosine-5)-methyltransferase 1: DNMT1 (574321); DNA (cytosine-5)-methyltransferase 3: DNMT3A (694822); DNA (cytosine-5)-methyltransferase 3B: DNMT3B (711553).
(3) S-Adenosyl-L-homocysteine => L-Homocysteine. S-Adenosyl-L-homocysteine + H2O <=> Adenosine + L-Homocysteine (R00192, EC 3.13.2.1). Catalysed by adenosylhomocysteinase: 698344, AHCYL1 (700681), AHCYL2 (703491), AHCY (708183).
(4) L-Serine + L-Homocysteine => L-Cystathionine. L-Serine + L-Homocysteine <=> L-Cystathionine + H2O (R01290, EC 4.2.1.22). Catalysed by cystathionine beta-synthase: CBS (100423684).

[Further reactions]
L-Cystathionine => L-Homocysteine. L-Cystathionine + H2O <=> L-Homocysteine + Ammonia + Pyruvate (R01286, EC 4.4.1.13). Catalysed by kynurenine---oxoglutarate transaminase / cysteine-S-conjugate beta-lyase / glutamine---phenylpyruvate transaminase: KYAT1 (114669740), KYAT3 (694023), KYAT1 (717142).
L-Homocysteine => L-Methionine. 5-Methyltetrahydrofolate + L-Homocysteine <=> Tetrahydrofolate + L-Methionine (R00946, EC 2.1.1.13). Catalysed by 5-methyltetrahydrofolate--homocysteine methyltransferase: MTR (717582).
L-Cystathionine <=> L-Cysteine. L-Cystathionine + H2O <=> L-Cysteine + Ammonia + 2-Oxobutanoate (R01001, EC 4.4.1.1). Catalysed by cystathionine gamma-lyase: CTH (696664).
4-Methylthio-2-oxobutanoic acid => L-Methionine. L-Methionine + H2O + Oxygen <=> 4-Methylthio-2-oxobutanoic acid + Ammonia + Hydrogen peroxide (R00648, EC 1.4.3.2). Catalysed by L-amino-acid oxidase: IL4I1 (719114).
S-Adenosyl-L-methionine => S-Adenosyl-L-homocysteine. S-Adenosyl-L-methionine + Glycine <=> S-Adenosyl-L-homocysteine + Sarcosine (R00367, EC 2.1.1.20). Catalysed by glycine N-methyltransferase: GNMT (697722).
S-Adenosylmethioninamine => 5'-Methylthioadenosine. S-Adenosylmethioninamine + Spermidine <=> 5'-Methylthioadenosine + Spermine (R02869, EC 2.5.1.22). Catalysed by spermine synthase: SMS (698179).
1,2-Dihydroxy-5-(methylthio)pent-1-en-3-one => 3-(Methylthio)propanoate. 1,2-Dihydroxy-5-(methylthio)pent-1-en-3-one + Oxygen <=> 3-(Methylthio)propanoate + Formate + CO (R07363, EC 1.13.11.53). Catalysed by 1,2-dihydroxy-3-keto-5-methylthiopentene dioxygenase: ADI1.
L-Homocysteine => L-Methionine. Betaine + L-Homocysteine <=> N,N-Dimethylglycine + L-Methionine (R02821, EC 2.1.1.5). Catalysed by betaine-homocysteine S-methyltransferase: BHMT (714363).
L-Homocysteine => L-Methionine. S-Methyl-L-methionine + L-Homocysteine <=> 2 L-Methionine (R11063, EC 2.1.1.10). Catalysed by homocysteine S-methyltransferase: BHMT2 (714308).
2-Oxobutanoate <=> (S)-2-Aminobutanoate. (S)-2-Aminobutanoate + 2-Oxoglutarate <=> 2-Oxobutanoate + L-Glutamate (R10991, EC 2.6.1.42). Catalysed by branched-chain amino acid aminotransferase: BCAT1 (707321), BCAT2 (718305).
(S)-2-Aminobutanoate => gamma-L-Glutamyl-L-2-aminobutyrate. ATP + L-Glutamate + (S)-2-Aminobutanoate <=> ADP + Orthophosphate + gamma-L-Glutamyl-L-2-aminobutyrate (R10993, EC 6.3.2.2). Catalysed by glutamate---cysteine ligase catalytic subunit: GCLC (710508); glutamate---cysteine ligase regulatory subunit: GCLM (713888).
gamma-L-Glutamyl-L-2-aminobutyrate => Ophthalmate. ATP + gamma-L-Glutamyl-L-2-aminobutyrate + Glycine <=> ADP + Orthophosphate + Ophthalmate (R10994, EC 6.3.2.3). Catalysed by glutathione synthase: GSS (706600).
2-Oxobutanoate <=> (S)-2-Aminobutanoate. L-Alanine + 2-Oxobutanoate <=> Pyruvate + (S)-2-Aminobutanoate (R10992, EC 2.6.1.44). Catalysed by alanine-glyoxylate transaminase / (R)-3-amino-2-methylpropionate-pyruvate transaminase: AGXT2 (699250).
L-Cysteine <=> Pyruvate. L-Cysteine + H2O <=> Hydrogen sulfide + Pyruvate + Ammonia (R00782, EC 4.4.1.1, 4.4.1.13). Catalysed by kynurenine---oxoglutarate transaminase / cysteine-S-conjugate beta-lyase / glutamine---phenylpyruvate transaminase: KYAT1, KYAT3; cystathionine gamma-lyase: CTH.
L-Cysteine => 3-Sulfino-L-alanine. L-Cysteine + Oxygen <=> 3-Sulfino-L-alanine (R00893, EC 1.13.11.20). Catalysed by cysteine dioxygenase: CDO1 (696387).
3-Sulfino-L-alanine => 3-Sulfinylpyruvate. 3-Sulfino-L-alanine + 2-Oxoglutarate <=> 3-Sulfinylpyruvate + L-Glutamate (R02619, EC 2.6.1.1). Catalysed by aspartate aminotransferase, cytoplasmic: GOT1L1 (703277), GOT1 (708434); aspartate aminotransferase, mitochondrial: GOT2 (707896).
L-Cysteine <=> Mercaptopyruvate. L-Cysteine + 2-Oxoglutarate <=> Mercaptopyruvate + L-Glutamate (R00895, EC 2.6.1.3). Catalysed by cysteine transaminase: CISD1 (701716).
Mercaptopyruvate => 3-Mercaptolactate. 3-Mercaptolactate + NAD+ <=> Mercaptopyruvate + NADH + H+ (R03104, EC 1.1.1.27). Catalysed by L-lactate dehydrogenase: LDHC (693731), LDHAL6A (693907), LDHA (694309), 696854, LDHAL6B (702403), LDHB (706110), 712268.
Mercaptopyruvate => Pyruvate. Mercaptopyruvate + Thioredoxin <=> Hydrogen sulfide + Pyruvate + Thioredoxin disulfide (R03105, EC 2.8.1.2). Catalysed by thiosulfate/3-mercaptopyruvate sulfurtransferase: MPST (695842), TST (698021).
L-Cysteine <=> Mercaptopyruvate. L-Cysteine + 2-Oxoglutarate <=> Mercaptopyruvate + Glutamate (R00896, EC 2.6.1.1). Catalysed by aspartate aminotransferase, cytoplasmic: GOT1L1, GOT1; aspartate aminotransferase, mitochondrial: GOT2.
L-Cysteate <=> 3-Sulfopyruvate. L-Cysteate + 2-Oxoglutarate <=> 3-Sulfopyruvate + L-Glutamate (R02433, EC 2.6.1.1). Catalysed by aspartate aminotransferase, cytoplasmic: GOT1L1, GOT1; aspartate aminotransferase, mitochondrial: GOT2.
L-Cystine => Thiocysteine. L-Cystine + H2O <=> Pyruvate + Ammonia + Thiocysteine (R02408, EC 4.4.1.1, 4.4.1.13). Catalysed by kynurenine---oxoglutarate transaminase / cysteine-S-conjugate beta-lyase / glutamine---phenylpyruvate transaminase: KYAT1, KYAT3; cystathionine gamma-lyase: CTH.
L-Serine => Dehydroalanine. L-Serine <=> Dehydroalanine + H2O (R00590, EC 4.3.1.17). Catalysed by L-serine/L-threonine ammonia-lyase: SDS (713285), SDSL (714721).
O-Phospho-L-serine <=> 3-Phosphonooxypyruvate. O-Phospho-L-serine + 2-Oxoglutarate <=> 3-Phosphonooxypyruvate + L-Glutamate (R04173, EC 2.6.1.52). Catalysed by phosphoserine aminotransferase: PSAT1 (706387).
3-Phosphonooxypyruvate <=> 3-Phospho-D-glycerate. 3-Phospho-D-glycerate + NAD+ <=> 3-Phosphonooxypyruvate + NADH + H+ (R01513, EC 1.1.1.95). Catalysed by D-3-phosphoglycerate dehydrogenase / 2-oxoglutarate reductase: PHGDH (713480).
(2R)-3-Sulfolactate <=> 3-Sulfopyruvate. (2R)-3-Sulfolactate + NAD+ <=> 3-Sulfopyruvate + NADH + H+ (R07136, EC 1.1.1.37). Catalysed by malate dehydrogenase: MDH1 (694703); malate dehydrogenase: MDH2 (719983).

[Compounds on the reference map, across all species]
S-Adenosyl-L-methionine; S-Adenosyl-L-homocysteine; Pyruvate; L-Alanine; L-Aspartate; Glutathione; Sulfate; L-Serine; L-Methionine; Sulfite; L-Cysteine; 2-Oxobutanoate; L-Homocysteine; 5'-Methylthioadenosine; 3-Phospho-D-glycerate; L-Homoserine; Hydrogen sulfide; Methanethiol; L-Aspartate 4-semialdehyde; L-Cystine; L-Cysteate; 3-Sulfino-L-alanine; D-Cysteine; Mercaptopyruvate; O-Acetyl-L-serine; O-Phospho-L-serine; O-Acetyl-L-homoserine; O-Phospho-L-homoserine; O-Succinyl-L-homoserine; S-Adenosylmethioninamine; 4-Methylthio-2-oxobutanoic acid; 1-Aminocyclopropane-1-carboxylate; L-Homocystine; Thiocysteine; Dehydroalanine; L-Cystathionine; (S)-2-Aminobutanoate; L-Methionine S-oxide; 4-Phospho-L-aspartate; 5-Methylthio-D-ribose; N-Formylmethionine; 3-Phosphonooxypyruvate; S-Inosyl-L-homocysteine; S-Ribosyl-L-homocysteine; S-Methyl-5-thio-D-ribose 1-phosphate; S-Methyl-5-thio-D-ribulose 1-phosphate; Nicotianamine; Aminoacyl-L-methionine; S-Glutathionyl-L-cysteine; 3-Sulfinylpyruvate; 3-Sulfopyruvate; 3-Mercaptolactate; S-Sulfo-L-cysteine; Ethylene; 3-(Methylthio)propanoate; Sulfur dioxide; 1-Deoxy-D-xylulose 5-phosphate; HSO3-; (S)-3-Sulfolactate; (2R)-3-Sulfolactate; 1,2-Dihydroxy-5-(methylthio)pent-1-en-3-one; 2,3-Diketo-5-methylthiopentyl-1-phosphate; 2-Hydroxy-3-keto-5-methylthiopentenyl-1-phosphate; N-Acyl-L-homoserine lactone; 5'-S-Methyl-5'-thioinosine; gamma-L-Glutamyl-L-2-aminobutyrate; Ophthalmate; S-Methyl-1-thio-D-xylulose 5-phosphate

[Modules complete in this genome]
Methionine degradation (M00035)
Methionine salvage pathway (M00034)
Cysteine biosynthesis, homocysteine + serine => cysteine (M00338)

[Related pathways]
Glycolysis / Gluconeogenesis; Alanine, aspartate and glutamate metabolism; Glycine, serine and threonine metabolism; Valine, leucine and isoleucine biosynthesis; Taurine and hypotaurine metabolism; Glutathione metabolism; Pyruvate metabolism; Propanoate metabolism; Pantothenate and CoA biosynthesis; Terpenoid backbone biosynthesis; Sulfur metabolism

[References]
Sekowska A et al. Bacterial variations on the methionine salvage pathway. BMC Microbiol 4:9 (2004) doi:10.1186/1471-2180-4-9
Ashida H et al. A functional link between RuBisCO-like protein of Bacillus and photosynthetic RuBisCO. Science 302:286-90 (2003) doi:10.1126/science.1086997
Sekowska A and Danchin A. The methionine salvage pathway in Bacillus subtilis. BMC Microbiol 2:8 (2002) doi:10.1186/1471-2180-2-8
Berger BJ et al. Methionine regeneration and aminotransferases in Bacillus subtilis, Bacillus cereus, and Bacillus anthracis. J Bacteriol 185:2418-31 (2003) doi:10.1128/JB.185.8.2418-2431.2003
Goyer A et al. Functional characterization of a methionine gamma-lyase in Arabidopsis and its implication in an alternative to the reverse trans-sulfuration pathway. Plant Cell Physiol 48:232-42 (2007) doi:10.1093/pcp/pcl055
Rebeille F et al. Methionine catabolism in Arabidopsis cells is initiated by a gamma-cleavage process and leads to S-methylcysteine and isoleucine syntheses. Proc Natl Acad Sci U S A 103:15687-92 (2006) doi:10.1073/pnas.0606195103
Pirkov I et al. A complete inventory of all enzymes in the eukaryotic methionine salvage pathway. FEBS J 275:4111-20 (2008) doi:10.1111/j.1742-4658.2008.06552.x
Ashida H et al. Enzymatic characterization of 5-methylthioribulose-1-phosphate dehydratase of the methionine salvage pathway in Bacillus subtilis. Biosci Biotechnol Biochem 72:959-67 (2008) doi:10.1271/bbb.70651
Kitabatake M et al. Cysteine biosynthesis pathway in the archaeon Methanosarcina barkeri encoded by acquired bacterial genes? J Bacteriol 182:143-5 (2000) doi:10.1128/JB.182.1.143-145.2000
Mino K and Ishikawa K. Characterization of a novel thermostable O-acetylserine sulfhydrylase from Aeropyrum pernix K1. J Bacteriol 185:2277-84 (2003) doi:10.1128/JB.185.7.2277-2284.2003
Tanabe S. Development of assay methods for endogenous inorganic sulfur compounds and sulfurtransferases and evaluation of the physiological functions of bound sulfur. Yakugaku Zasshi 128:881-900 (2008) doi:10.1248/yakushi.128.881
Nishizuka Y et al. [Cellular Functions and Metabolic Maps] (In Japanese) Tokyo Kagaku Dojin (1997)
Gutierrez JA et al. Transition state analogs of 5'-methylthioadenosine nucleosidase disrupt quorum sensing. Nat Chem Biol 5:251-7 (2009) doi:10.1038/nchembio.153
